# Carotenoid biosynthesis - Streptomyces nojiriensis
KEGG pathway snf00906
Organism: Streptomyces nojiriensis (Prokaryotes > Bacteria > Actinomycetota > Streptomyces)
Projected from a reference pathway through KEGG orthologs, so not all of it need apply to this organism.
Only part of this genome's gene assignments is listed here.
Class: Metabolism > Metabolism of terpenoids and polyketides

[Reactions]
  Geranylgeranyl diphosphate => Prephytoene diphosphate. 2 Geranylgeranyl diphosphate <=> Diphosphate + Prephytoene diphosphate (R02065, EC 2.5.1.32). Catalysed by 15-cis-phytoene synthase: crtB (JYK04_06889), JYK04_07717.
  Prephytoene diphosphate => 15-cis-Phytoene. Prephytoene diphosphate <=> Diphosphate + 15-cis-Phytoene (R04218, EC 2.5.1.32). Catalysed by 15-cis-phytoene synthase: crtB, JYK04_07717.
  Prephytoene diphosphate => 15-cis-Phytoene. Prephytoene diphosphate <=> all-trans-Phytoene + Diphosphate (R07270, EC 2.5.1.32). Catalysed by 15-cis-phytoene synthase: crtB, JYK04_07717.
